Organism: Physcomitrium patens
Source: MapMan bin assignment (PLAZA 5.0)

Pre-assembly (15):
LOC112272660, LOC112276868, LOC112277507, LOC112280938, LOC112285555, LOC112287011, LOC112288024, LOC112290541, LOC112290847, LOC112293829, LOC112294601, LOC112295711, Pp3c10_23620, Pp3c10_23630, Pp3s34_410

Transamidase complex (6):
LOC112274405, LOC112274761, LOC112286333, LOC112286334, LOC112290781, LOC112292680

MapMan bin: Protein modification > lipidation > glycophosphatidylinositol (GPI) anchor addition
Identifier: 18.3.4
Parent bin: Protein modification > lipidation
Child terms with annotated genes: Protein modification > lipidation > glycophosphatidylinositol (GPI) anchor addition > GPI pre-assembly (15); Protein modification > lipidation > glycophosphatidylinositol (GPI) anchor addition > GPI transamidase complex (6)
